Organism: Zapornia atra. Proteins placed by automatic annotation (unreviewed entries).

Member: leukotriene-A4 hydrolase (EC 3.3.2.6). Genes: Lta4h (ZAPATR_R11220, A0A7L3FMR9)
  leukotriene A4 + H2O = leukotriene B4 [RHEA:22324]

Pathway: leukotriene B4 biosynthesis (lipid metabolism) in Zapornia atra.
